Organism: Trichlorobacter thiogenes. Proteins placed by automatic annotation (unreviewed entries).

Sub-pathway: cob(II)yrinate a,c-diamide from sirohydrochlorin (anaerobic route)
Step 6 of 10: cobalt-precorrin-5B (C(1))-methyltransferase (EC 2.1.1.195). Genes: cbiD (SAMN02745119_00295, A0A1T4K443)
  Co-precorrin-5B + S-adenosyl-L-methionine = Co-precorrin-6A + S-adenosyl-L-homocysteine [RHEA:26285]
Step 10 of 10: cobyrinate a,c-diamide synthase (glutamine-hydrolyzing) (EC 6.3.5.11). Genes: cbiA (SAMN02745119_00299, A0A1T4K4D0)
  cob(II)yrinate + 2 L-glutamine + 2 ATP + 2 H2O = cob(II)yrinate a,c diamide + 2 L-glutamate + 2 ADP + 2 phosphate + 2 H(+) [RHEA:26289]

Sub-pathway: adenosylcobalamin from cob(II)yrinate a,c-diamide
Step 2 of 7: corrinoid adenosyltransferase (EC 2.5.1.17). Genes: SAMN02745119_02311 (A0A1T4QA11)
  2 cob(II)yrinate a,c diamide + reduced [electron-transfer flavoprotein] + 2 ATP = 2 adenosylcob(III)yrinate a,c-diamide + 2 triphosphate + oxidized [electron-transfer flavoprotein] + 3 H(+) [RHEA:11528]
  2 cob(II)alamin + reduced [electron-transfer flavoprotein] + 2 ATP = 2 adenosylcob(III)alamin + 2 triphosphate + oxidized [electron-transfer flavoprotein] + 3 H(+) [RHEA:28671]
Step 5 of 7: adenosylcobinamide-phosphate guanylyltransferase (EC 2.7.7.62); adenosylcobinamide kinase (EC 2.7.1.156). Genes: SAMN02745119_03128 (A0A1T4RWP1)
  adenosylcob(III)inamide phosphate + GTP + H(+) = adenosylcob(III)inamide-GDP + diphosphate [RHEA:22712]
  adenosylcob(III)inamide + GTP = adenosylcob(III)inamide phosphate + GDP + H(+) [RHEA:15765]
  adenosylcob(III)inamide + ATP = adenosylcob(III)inamide phosphate + ADP + H(+) [RHEA:15769]
Step 7 of 7: adenosylcobinamide-GDP ribazoletransferase (EC 2.7.8.26). Genes: cobS (SAMN02745119_01214, A0A1T4M7W8)
  alpha-ribazole + adenosylcob(III)inamide-GDP = adenosylcob(III)alamin + GMP + H(+) [RHEA:16049]
  alpha-ribazole 5'-phosphate + adenosylcob(III)inamide-GDP = adenosylcob(III)alamin 5'-phosphate + GMP + H(+) [RHEA:23560]

Not placed at a step:
Member: threonine-phosphate decarboxylase (EC 4.1.1.81). Genes: cobQ (SAMN02745119_00322, A0A1T4K529)
  O-phospho-L-threonine + H(+) = (R)-1-aminopropan-2-yl phosphate + CO2 [RHEA:11492]
Other members. Genes: SAMN02745119_00158 (A0A1T4JXV9), SAMN02745119_00291 (A0A1T4K3M6), SAMN02745119_00292 (A0A1T4K3U7), SAMN02745119_00290 (A0A1T4K3W4), SAMN02745119_00296 (A0A1T4K436), SAMN02745119_00298 (A0A1T4K4D1), cbiN (SAMN02745119_00303, A0A1T4K4L9), cbiM (SAMN02745119_00304, A0A1T4K4M7), cobD (SAMN02745119_00326, A0A1T4K5P3)

Pathway: adenosylcobalamin biosynthesis (cofactor biosynthesis) in Trichlorobacter thiogenes.
